Isopentenyl diphosphate biosynthesis via DXP pathway in Aquimixticola soesokkakensis

Class: Isoprenoid biosynthesis. Proteins placed by automatic annotation (unreviewed entries).

Sub-pathway: isopentenyl diphosphate from 1-deoxy-D-xylulose 5-phosphate
Step 1 of 6: 1-deoxy-D-xylulose-5-phosphate reductoisomerase (EC 1.1.1.267). Genes: dxr (AQS8620_01495, A0A1Y5SGX8)
  2-C-methyl-D-erythritol 4-phosphate + NADP(+) = 1-deoxy-D-xylulose 5-phosphate + NADPH + H(+) [RHEA:13717]
Step 3 of 6: 4-(cytidine 5'-diphospho)-2-C-methyl-D-erythritol kinase (EC 2.7.1.148). Genes: ispE (AQS8620_02025, A0A1Y5SZ15)
  4-CDP-2-C-methyl-D-erythritol + ATP = 4-CDP-2-C-methyl-D-erythritol 2-phosphate + ADP + H(+) [RHEA:18437]
Step 4 of 6: 2-C-methyl-D-erythritol 2,4-cyclodiphosphate synthase (EC 4.6.1.12); 2-C-methyl-D-erythritol 4-phosphate cytidylyltransferase (EC 2.7.7.60). Genes: ispDF (AQS8620_01633, A0A1Y5SLH9)
  4-CDP-2-C-methyl-D-erythritol 2-phosphate = 2-C-methyl-D-erythritol 2,4-cyclic diphosphate + CMP [RHEA:23864]
  2-C-methyl-D-erythritol 4-phosphate + CTP + H(+) = 4-CDP-2-C-methyl-D-erythritol + diphosphate [RHEA:13429]
Step 5 of 6: (E)-4-hydroxy-3-methylbut-2-enyl-diphosphate synthase (flavodoxin) (EC 1.17.7.3). Genes: ispG (AQS8620_01791, A0A1Y5SN64)
  (2E)-4-hydroxy-3-methylbut-2-enyl diphosphate + oxidized [flavodoxin] + H2O + 2 H(+) = 2-C-methyl-D-erythritol 2,4-cyclic diphosphate + reduced [flavodoxin] [RHEA:43604]
Step 6 of 6: 4-hydroxy-3-methylbut-2-enyl diphosphate reductase (EC 1.17.7.4). Genes: ispH (AQS8620_00359, A0A1Y5RGN8)
  dimethylallyl diphosphate + 2 oxidized [2Fe-2S]-[ferredoxin] + H2O = (2E)-4-hydroxy-3-methylbut-2-enyl diphosphate + 2 reduced [2Fe-2S]-[ferredoxin] + 2 H(+) [RHEA:24825]
  isopentenyl diphosphate + 2 oxidized [2Fe-2S]-[ferredoxin] + H2O = (2E)-4-hydroxy-3-methylbut-2-enyl diphosphate + 2 reduced [2Fe-2S]-[ferredoxin] + 2 H(+) [RHEA:24488]
